# Rer1
Organism: Mus musculus (translated from human by orthology)
Evidence: text mining, prediction, high-throughput screens or automatic expansion of pathway diagrams; not curated as such by hand
Identifier: Q9CQU3
Protein name: Protein RER1

Text-mined or predicted regulation:
1. E2f1 (Transcription factor E2F1) regulates transcription of Rer1 [PAZAR, DoRothEA confidence D; PMID 21310950]
2. Hnf4a (Hepatocyte nuclear factor 4-alpha) regulates transcription of Rer1 [PAZAR, DoRothEA confidence D; PMID 21646355]
3. Transcription factors without a cited paper, each regulates transcription of Rer1: Gabpa [ENCODE-proximal]; Znf263 [PAZAR, DoRothEA confidence D]